A KEGG organism pathway
Organism: Kwoniella bestiolae (Eukaryotes > Fungi > Basidiomycetes > Tremellomycetes)
Projected from a reference pathway through KEGG orthologs, so not all of it need apply to this organism.

Reaction sequence 1:
1) 5-Phospho-alpha-D-ribose 1-diphosphate <=> 1-(5-Phospho-D-ribosyl)-ATP. 1-(5-Phospho-D-ribosyl)-ATP + Diphosphate <=> ATP + 5-Phospho-alpha-D-ribose 1-diphosphate (R01071, EC 2.4.2.17). Catalysed by ATP phosphoribosyltransferase: I302_100677 (30208451).
2) 1-(5-Phospho-D-ribosyl)-ATP => Phosphoribosyl-AMP. 1-(5-Phospho-D-ribosyl)-ATP + H2O <=> Phosphoribosyl-AMP + Diphosphate (R04035, EC 3.6.1.31). Catalysed by phosphoribosyl-ATP pyrophosphohydrolase / phosphoribosyl-AMP cyclohydrolase / histidinol dehydrogenase: I302_106490 (30210651).
3) Phosphoribosyl-AMP => 5-(5-Phospho-D-ribosylaminoformimino)-1-(5-phosphoribosyl)-imidazole-4-carboxamide. Phosphoribosyl-AMP + H2O <=> 5-(5-Phospho-D-ribosylaminoformimino)-1-(5-phosphoribosyl)-imidazole-4-carboxamide (R04037, EC 3.5.4.19). Catalysed by phosphoribosyl-ATP pyrophosphohydrolase / phosphoribosyl-AMP cyclohydrolase / histidinol dehydrogenase: I302_106490.
4) 5-(5-Phospho-D-ribosylaminoformimino)-1-(5-phosphoribosyl)-imidazole-4-carboxamide <=> N-(5'-Phospho-D-1'-ribulosylformimino)-5-amino-1-(5''-phospho-D-ribosyl)-4-imidazolecarboxamide (R04640, EC 5.3.1.16). Catalysed by phosphoribosylformimino-5-aminoimidazole carboxamide ribotide isomerase: I302_105282 (30212969).
5) N-(5'-Phospho-D-1'-ribulosylformimino)-5-amino-1-(5''-phospho-D-ribosyl)-4-imidazolecarboxamide => D-erythro-1-(Imidazol-4-yl)glycerol 3-phosphate. N-(5'-Phospho-D-1'-ribulosylformimino)-5-amino-1-(5''-phospho-D-ribosyl)-4-imidazolecarboxamide + L-Glutamine <=> D-erythro-1-(Imidazol-4-yl)glycerol 3-phosphate + 1-(5'-Phosphoribosyl)-5-amino-4-imidazolecarboxamide + L-Glutamate (R04558, EC 4.3.2.10). Catalysed by imidazole glycerol-phosphate synthase: I302_103066 (30206163).
6) D-erythro-1-(Imidazol-4-yl)glycerol 3-phosphate => 3-(Imidazol-4-yl)-2-oxopropyl phosphate. D-erythro-1-(Imidazol-4-yl)glycerol 3-phosphate <=> 3-(Imidazol-4-yl)-2-oxopropyl phosphate + H2O (R03457, EC 4.2.1.19). Catalysed by imidazoleglycerol-phosphate dehydratase: I302_101646 (30204724).
7) 3-(Imidazol-4-yl)-2-oxopropyl phosphate <=> L-Histidinol phosphate. L-Histidinol phosphate + 2-Oxoglutarate <=> 3-(Imidazol-4-yl)-2-oxopropyl phosphate + L-Glutamate (R03243, EC 2.6.1.9). Catalysed by histidinol-phosphate aminotransferase: I302_105079 (30212767).
8) L-Histidinol phosphate => L-Histidinol. L-Histidinol phosphate + H2O <=> L-Histidinol + Orthophosphate (R03013, EC 3.1.3.15). Catalysed by histidinol-phosphatase (PHP family): I302_104212 (30207320).
9) L-Histidinol => L-Histidinal. L-Histidinol + NAD+ <=> L-Histidinal + NADH + H+ (R03012, EC 1.1.1.23). Catalysed by phosphoribosyl-ATP pyrophosphohydrolase / phosphoribosyl-AMP cyclohydrolase / histidinol dehydrogenase: I302_106490.
10) L-Histidinal => L-Histidine. L-Histidinal + H2O + NAD+ <=> L-Histidine + NADH + H+ (R01163, EC 1.1.1.23). Catalysed by phosphoribosyl-ATP pyrophosphohydrolase / phosphoribosyl-AMP cyclohydrolase / histidinol dehydrogenase: I302_106490.

Reaction sequence 2:
1) L-Histidine => Hercynine. L-Histidine + 3 S-Adenosyl-L-methionine + H+ <=> Hercynine + 3 S-Adenosyl-L-homocysteine (R01169, EC 2.1.1.44). Catalysed by L-histidine Nalpha-methyltransferase / hercynylcysteine S-oxide synthase: I302_100281 (30208052).
2) Hercynine => S-(Hercyn-2-yl)-L-cysteine S-oxide. Hercynine + L-Cysteine + Oxygen <=> S-(Hercyn-2-yl)-L-cysteine S-oxide + H2O (R11014, EC 1.21.3.10). Catalysed by L-histidine Nalpha-methyltransferase / hercynylcysteine S-oxide synthase: I302_100281.
3) S-(Hercyn-2-yl)-L-cysteine S-oxide => Ergothioneine. S-(Hercyn-2-yl)-L-cysteine S-oxide + Reduced acceptor <=> Ergothioneine + Pyruvate + Ammonia + Acceptor (R11023, EC 4.4.1.36). Catalysed by hercynylcysteine S-oxide lyase: I302_102637 (30205725).

Further reactions:
* Imidazole-4-acetaldehyde => Imidazole-4-acetate. Imidazole-4-acetaldehyde + NAD+ + H2O <=> Imidazole-4-acetate + NADH + H+ (R04065, EC 1.2.1.3). Catalysed by aldehyde dehydrogenase (NAD+): I302_102644 (30205733), I302_100006 (30207777), I302_101050 (30208825), I302_107229 (30211435), I302_108567 (30211459), I302_107929 (30212106); aldehyde dehydrogenase family 7 member A1: I302_103007 (30206102).
* Carnosine => beta-Alanyl-N(pi)-methyl-L-histidine. S-Adenosyl-L-methionine + Carnosine <=> S-Adenosyl-L-homocysteine + beta-Alanyl-N(pi)-methyl-L-histidine (R02144, EC 2.1.1.22). Catalysed by carnosine N-methyltransferase: I302_103060 (30206157).

The pathway described above: Histidine metabolism - Kwoniella bestiolae
KEGG pathway kbi00340
Class: Metabolism > Amino acid metabolism

Modules complete in this genome:
* Histidine biosynthesis, PRPP => histidine (M00026)
* Ergothioneine biosynthesis, fungi, histidine => ergothioneine (M01061)
